# beta-Alanine metabolism - Photorhabdus luminescens
KEGG pathway plui00410
Organism: Photorhabdus luminescens (Prokaryotes > Bacteria > Enterobacteria > Photorhabdus)
Projected from a reference pathway through KEGG orthologs, so not all of it need apply to this organism.
Class: Metabolism > Metabolism of other amino acids

Reactions
* Propenoyl-CoA <=> 3-Hydroxypropionyl-CoA. 3-Hydroxypropionyl-CoA <=> Propenoyl-CoA + H2O (R03045, EC 4.2.1.17). Catalysed by 3-hydroxyacyl-CoA dehydrogenase / enoyl-CoA hydratase / 3-hydroxybutyryl-CoA epimerase: fadJ (CE143_16540); 3-hydroxyacyl-CoA dehydrogenase / enoyl-CoA hydratase / 3-hydroxybutyryl-CoA epimerase / enoyl-CoA isomerase: CE143_22355.
* 3-Oxopropanoate => Acetyl-CoA. 3-Oxopropanoate + CoA + NAD+ <=> Acetyl-CoA + CO2 + NADH + H+ (R00705, EC 1.2.1.18, 1.2.1.27). Catalysed by malonate-semialdehyde dehydrogenase (acetylating) / methylmalonate-semialdehyde dehydrogenase: mmsA (CE143_09330).
* 3-Oxopropanoate => Acetyl-CoA. 3-Oxopropanoate + CoA + NADP+ <=> Acetyl-CoA + CO2 + NADPH + H+ (R00706, EC 1.2.1.18). Catalysed by malonate-semialdehyde dehydrogenase (acetylating) / methylmalonate-semialdehyde dehydrogenase: mmsA.
* 3-Oxopropanoate <=> beta-Alanine. L-Alanine + 3-Oxopropanoate <=> Pyruvate + beta-Alanine (R00907, EC 2.6.1.18). Catalysed by beta-alanine--pyruvate transaminase: CE143_11575.
* beta-Alanine <=> 3-Oxopropanoate. beta-Alanine + 2-Oxoglutarate <=> 3-Oxopropanoate + L-Glutamate (R00908, EC 2.6.1.19). Catalysed by 4-aminobutyrate aminotransferase: gabT (CE143_12065).
* beta-Alanine => Pantothenate. ATP + (R)-Pantoate + beta-Alanine <=> AMP + Diphosphate + Pantothenate (R02473, EC 6.3.2.1). Catalysed by pantoate--beta-alanine ligase: CE143_04640.
* L-Aspartate => beta-Alanine. L-Aspartate <=> beta-Alanine + CO2 (R00489, EC 4.1.1.11). Catalysed by aspartate 1-decarboxylase: panD (CE143_04635).
* 3-Aminopropanal => beta-Alanine. 3-Aminopropanal + NAD+ + H2O <=> beta-Alanine + NADH + H+ (R00904, EC 1.2.1.3). Catalysed by aldehyde dehydrogenase (NAD+): CE143_18655.
* 4-Aminobutyraldehyde => 4-Aminobutanoate. 4-Aminobutyraldehyde + NAD+ + H2O <=> 4-Aminobutanoate + NADH + H+ (R02549, EC 1.2.1.3). Catalysed by aldehyde dehydrogenase (NAD+): CE143_18655.
